Lipid metabolism > sphingolipid biosynthesis > glycosylinositol phosphorylceramide (GIPC) biosynthesis > inositol phosphorylceramide synthase (IPCS)
Allium sativum, MapMan bin assignment (PLAZA 5.0)

Identifier: 5.4.14.1
Parent bin: Lipid metabolism > sphingolipid biosynthesis > glycosylinositol phosphorylceramide (GIPC) biosynthesis

Genes assigned to this bin (6):
Asa5G03873, Asa7G07424, Asa8G05182, Asa0G05787, Asa3G01216, Asa3G04520
